One subsystem of AGORA2 Aneurinibacillus aneurinilyticus ATCC 12856, a genome-scale metabolic model of Aneurinibacillus aneurinilyticus ATCC 12856, version 2.01: 11 reactions and 14 genes.

- N6-(1,2-Dicarboxyethyl)-AMP <=> AMP + Fumarate in the cytosol. adenylsuccinate lyase (EC 4.3.2.2), encoded by g.216026.CDS.2441 or g.216026.CDS.2441.
- (S)-2-[5-Amino-1-(5-phospho-D-ribosyl)imidazole-4-carboxamido]succinate <=> 5-Amino-1-(5-Phospho-D-ribosyl)imidazole-4-carboxamide + Fumarate in the cytosol. adenylosuccinate lyase (EC 4.3.2.2), encoded by g.216026.CDS.2441 or g.216026.CDS.2441.
- 10-Formyltetrahydrofolate + 5-Amino-1-(5-Phospho-D-ribosyl)imidazole-4-carboxamide <=> 5-Formamido-1-(5-phospho-D-ribosyl)imidazole-4-carboxamide + 5,6,7,8-Tetrahydrofolate in the cytosol. Phosphoribosylaminoimidazolecarboxamide Formyltransferase (EC 2.1.2.3), encoded by g.216026.CDS.2500 and g.216026.CDS.2500.
- H2O + IMP <=> 5-Formamido-1-(5-phospho-D-ribosyl)imidazole-4-carboxamide in the cytosol. IMP Cyclohydrolase (EC 2.1.2.3, 3.5.4.10), encoded by g.216026.CDS.2500 and g.216026.CDS.2500.
- L-glutamine + H2O + 5-Phospho-alpha-D-ribose 1-diphosphate => L-glutamate + Diphosphate + 5-Phospho-beta-D-ribosylamine in the cytosol. Glutamine Phosphoribosyldiphosphate Amidotransferase (EC 2.4.2.14), encoded by g.216026.CDS.2294 or (g.216026.CDS.2606 or g.216026.CDS.3729).
- ATP + Glycine + 5-Phospho-beta-D-ribosylamine => ADP + N1-(5-Phospho-D-ribosyl)glycinamide + H+ + phosphate in the cytosol. phosphoribosylglycinamide synthetase (EC 6.3.4.13), encoded by g.216026.CDS.2779.
- 10-Formyltetrahydrofolate + N1-(5-Phospho-D-ribosyl)glycinamide => N2-Formyl-N1-(5-phospho-D-ribosyl)glycinamide + H+ + 5,6,7,8-Tetrahydrofolate in the cytosol. phosphoribosylglycinamide formyltransferase, irreversible (EC 2.1.2.2), encoded by g.216026.CDS.2123 or g.216026.CDS.2123.
- ATP + N2-Formyl-N1-(5-phospho-D-ribosyl)glycinamide + L-glutamine + H2O => ADP + 2-(Formamido)-N1-(5-phospho-D-ribosyl)acetamidine + L-glutamate + H+ + phosphate in the cytosol. Phosphoribosylformylglycinamidine Synthase (EC 6.3.5.3), encoded by g.216026.CDS.2875 and g.216026.CDS.2848 and g.216026.CDS.2932.
- ATP + 2-(Formamido)-N1-(5-phospho-D-ribosyl)acetamidine => ADP + 5-amino-1-(5-phospho-D-ribosyl)imidazole + 2 H+ + phosphate in the cytosol. phosphoribosylaminoimidazole synthase (EC 6.3.3.1), encoded by g.216026.CDS.2685 or g.216026.CDS.2685.
- 5-amino-1-(5-phospho-D-ribosyl)imidazole + ATP + Bicarbonate => 5-amino-1-(5-phospho-D-ribosyl)imidazole-4-carboxylate + ADP + H+ + phosphate in the cytosol. Phosphoribosylaminoimidazole carboxylase (EC 4.1.1.21), encoded by g.216026.CDS.2093 and g.216026.CDS.2323.
- 5-amino-1-(5-phospho-D-ribosyl)imidazole-4-carboxylate + L-aspartate + ATP => (S)-2-[5-Amino-1-(5-phospho-D-ribosyl)imidazole-4-carboxamido]succinate + ADP + H+ + phosphate in the cytosol. phosphoribosylaminoimidazolesuccinocarboxamide synthase (EC 6.3.2.6), encoded by g.216026.CDS.2750 or g.216026.CDS.2685.

Genes: g.216026.CDS.2441, g.216026.CDS.2500, g.216026.CDS.2093, g.216026.CDS.2323, g.216026.CDS.2123, g.216026.CDS.2294, g.216026.CDS.2606, g.216026.CDS.3729, g.216026.CDS.2779, g.216026.CDS.2685, g.216026.CDS.2750, g.216026.CDS.2875, g.216026.CDS.2848, g.216026.CDS.2932

Subsystem: Purine synthesis